Pathway: Ubiquinone and other terpenoid-quinone biosynthesis - Pseudochrobactrum algeriensis
KEGG pathway pscq00130
Organism: Pseudochrobactrum algeriensis (Prokaryotes > Bacteria > Alphaproteobacteria > Pseudochrobactrum)
Projected from a reference pathway through KEGG orthologs, so not all of it need apply to this organism.
Only part of this genome's gene assignments is listed here.
Class: Metabolism > Metabolism of cofactors and vitamins

Ubiquinone (UQ), also called coenzyme Q, and plastoquinone (PQ) are electron carriers in oxidative phosphorylation and photosynthesis, respectively. The quinoid nucleus of ubiquinone is derived from the shikimate pathway; 4-hydroxybenzoate is directly formed from chorismate in bacteria, while it can be formed from either chorismate or tyrosine in yeast. The following biosynthesis of terpenoid moiety involves reactions of prenylation, decarboxylation, and three hydroxylations alternating with three methylations. The order of these reactions are somewhat different between bacteria and yeast. Phylloquinone (vitamin K1), menaquinone (vitamin K2), and tocopherol (vitamin E) are fat-soluble vitamins. Phylloquinone is a compound present in all photosynthetic plants serving as a cofactor for photosystem I-mediated electron transport. Menaquinone is an obligatory component of the electron-transfer pathway in bacteria.

## Reactions
  (1R,6R)-6-Hydroxy-2-succinylcyclohexa-2,4-diene-1-carboxylate => 2-Succinylbenzoate. 2-Succinylbenzoate + H2O <=> (1R,6R)-6-Hydroxy-2-succinylcyclohexa-2,4-diene-1-carboxylate (R04031, EC 4.2.1.113). Catalysed by o-succinylbenzoate synthase: menC (KHQ08_01130).
  4-Hydroxybenzoate + all-trans-Polyprenyl diphosphate => 4-Hydroxy-3-polyprenylbenzoate. all-trans-Polyprenyl diphosphate + 4-Hydroxybenzoate <=> 4-Hydroxy-3-polyprenylbenzoate + Diphosphate (R05000, EC 2.5.1.39). Catalysed by 4-hydroxybenzoate polyprenyltransferase: ubiA (KHQ08_05480).
  2-Methoxy-6-all-trans-polyprenyl-1,4-benzoquinol => 5-Methoxy-2-methyl-3-(all-trans-polyprenyl)benzene-1,4-diol. S-Adenosyl-L-methionine + 2-Methoxy-6-all-trans-polyprenyl-1,4-benzoquinol <=> S-Adenosyl-L-homocysteine + 5-Methoxy-2-methyl-3-(all-trans-polyprenyl)benzene-1,4-diol (R09737, EC 2.1.1.201). Catalysed by demethylmenaquinone methyltransferase / 2-methoxy-6-polyprenyl-1,4-benzoquinol methylase: ubiE (KHQ08_14000).
  Demethylmenaquinol => Menaquinol. Demethylmenaquinol + S-Adenosyl-L-methionine <=> Menaquinol + S-Adenosyl-L-homocysteine (R09736, EC 2.1.1.163). Catalysed by demethylmenaquinone methyltransferase / 2-methoxy-6-polyprenyl-1,4-benzoquinol methylase: ubiE.
  2-Polyprenyl-6-hydroxyphenol => 2-Polyprenyl-6-methoxyphenol. 2-Polyprenyl-6-hydroxyphenol + S-Adenosyl-L-methionine <=> 2-Polyprenyl-6-methoxyphenol + S-Adenosyl-L-homocysteine (R08769, EC 2.1.1.222). Catalysed by 2-polyprenyl-6-hydroxyphenyl methylase / 3-demethylubiquinone-9 3-methyltransferase: ubiG (KHQ08_14565).
  3-Demethylubiquinol => Ubiquinol. S-Adenosyl-L-methionine + 3-Demethylubiquinol <=> S-Adenosyl-L-homocysteine + Ubiquinol (R12657, EC 2.1.1.64). Catalysed by 2-polyprenyl-6-hydroxyphenyl methylase / 3-demethylubiquinone-9 3-methyltransferase: ubiG.
  Phylloquinone => Phylloquinol. Phylloquinone + NADH + H+ <=> Phylloquinol + NAD+ (R03816, EC 1.6.5.2). Catalysed by NAD(P)H dehydrogenase (quinone): wrbA (KHQ08_09830).
  Menaquinone => Menaquinol. Menaquinone + H+ + NADH <=> Menaquinol + NAD+ (R02964, EC 1.6.5.2). Catalysed by NAD(P)H dehydrogenase (quinone): wrbA.
  2-Polyprenyl-6-methoxy-1,4-benzoquinone + S-Adenosyl-L-methionine <=> 2-Polyprenyl-3-methyl-6-methoxy-1,4-benzoquinone + S-Adenosyl-L-homocysteine (R08774). Catalysed by demethylmenaquinone methyltransferase / 2-methoxy-6-polyprenyl-1,4-benzoquinol methylase: ubiE.
